Serotonin biosynthesis in Papio anubis

Class: Aromatic compound metabolism. Proteins placed by automatic annotation (unreviewed entries).

Sub-pathway: serotonin from L-tryptophan
Step 1 of 2: tryptophan 5-monooxygenase (EC 1.14.16.4). Genes: ENSPANG00000011239.3 (A0A096N129), ENSPANG00000007046.3 (A0A2I3N4X9)
  (6R)-L-erythro-5,6,7,8-tetrahydrobiopterin + L-tryptophan + O2 = 5-hydroxy-L-tryptophan + (4aS,6R)-4a-hydroxy-L-erythro-5,6,7,8-tetrahydrobiopterin [RHEA:16709]
